AGORA2 Facklamia languida CCUG 37842, a genome-scale metabolic model of Facklamia languida CCUG 37842: subsystems with one or two reactions

- 4-nitrophenyl phosphate(2-) + H2O -> H+ + phosphate + 4-Hydroxynitrobenzene, p-Nitrophenol in the cytosol. 4-Nitrophenyl phosphate phosphohydrolase (EC 3.1.3.1, 3.1.3.2, 3.1.3.41), encoded by HMPREF9708_RS00450.
Subsystem: Aminobenzoate degradation

- L-arabinitol + NADP+ <-> L-arabinose + H+ + NADPH in the cytosol. L-arabinitol:NADP oxidoreductase (EC 1.1.1.21), encoded by HMPREF9708_RS04785.
- H2O + 2 NAD+ + UDPglucose <-> 3 H+ + 2 NADH + UDP-D-glucuronate in the cytosol. UDPglucoseNAD+ oxidoreductase (EC 1.1.1.22), no gene assigned.
Subsystem: Pentose and glucuronate interconversions

- 2 Acetyl-CoA <-> Acetoacetyl-CoA + CoA in the cytosol. Acetyl Coenzyme A C-Acetyltransferase (EC 2.3.1.9), encoded by HMPREF9708_RS03430 or HMPREF9708_RS03430.
- H+ + L-tryptophan -> CO2 + Tryptamine in the cytosol. L-Tryptophan Decarboxy-Lyase (EC 4.1.1.28), encoded by HMPREF9708_RS05465.
Subsystem: Tryptophan metabolism

- 5-amino-1-(5-phospho-D-ribosyl)imidazole + ATP + Bicarbonate -> 5-amino-1-(5-phospho-D-ribosyl)imidazole-4-carboxylate + ADP + H+ + phosphate in the cytosol. Phosphoribosylaminoimidazole carboxylase (EC 4.1.1.21), encoded by HMPREF9708_RS02450 and unknown gene.
Subsystem: Purine synthesis

- O2 + R788 (Fostamatinib) -> CO2 + H+ + phosphate + R406 in the cytosol. Alkaline Phosphatase (Fostamatinib), encoded by 883113.3.92.peg.
- Gemcitabine + H2O + H+ -> 2,2-Difluorodeoxyuridine + Ammonium in the cytosol. Cytidine Deaminase (Gemcitabine), encoded by 883113.3.224.peg.
Subsystem: Drug metabolism

- Holocarboxylase (biotin covalent bound to Lys residue of apoC) + ATP + Bicarbonate <-> ADP + Carboxybiotin-carboxyl-carrier protein + H+ + phosphate in the cytosol. biotin-carboxyl-carrier-protein:carbon-dioxide ligase (ADP-forming) (EC 6.3.4.14), encoded by unknown gene and HMPREF9708_RS03765 and unknown genes.
Subsystem: Biotin metabolism

- Coproporphyrinogen III + 2 H+ + O2 -> 2 CO2 + 2 H2O + Protoporphyrinogen IX in the cytosol. Coproporphyrinogen Oxidase (O2 Required) (EC 1.3.3.3), encoded by HMPREF9708_RS01565.
Subsystem: Heme synthesis

- L-Glutamate 5-semialdehyde -> 1-Pyrroline-5-carboxylate + H2O + H+ in the cytosol. L-Glutamate 5-Semialdehyde Dehydratase (Spontaneous), no gene assigned.
- Carbamoyl phosphate + Ornithine <-> L-citrulline + H+ + phosphate in the cytosol. ornithine carbamoyltransferase (EC 2.1.3.3), encoded by HMPREF9708_RS06510.
Subsystem: Urea cycle

- ATP + L-glutamate + tRNA (Glu) -> AMP + L-Glutamyl-tRNA(Glu) + Diphosphate in the cytosol. Glutamyl-tRNA synthetase (EC 6.1.1.17), encoded by HMPREF9708_RS03385.
Subsystem: tRNA Charging

- GTP + H2O -> 7,8-dihydroneopterin 3-triphosphate(4-) + Formate + H+ in the cytosol. GTP Cyclohydrolase I (EC 3.5.4.16), encoded by HMPREF9708_RS00365.
Subsystem: Tetrahydrobiopterin metabolism

- H2O + imidazole-4-acetaldehyde + NAD+ -> 2 H+ + imidazol-4-ylacetate + NADH in the cytosol. Imidazole Acetaldeyde Dehydrogenase (EC 1.2.1.3), encoded by HMPREF9708_RS00590.
Subsystem: Histidine metabolism

- L-2-Amino-6-oxopimelate -> H2O + H+ + 2,3,4,5-Tetrahydrodipicolinate in the cytosol. L-2-Amino-6-oxopimelate conversion to 2,3,4,5-Tetrahydrodipicolinate (spontaneous), no gene assigned.
Subsystem: Lysine metabolism

- D-Mannose 6-phosphate <-> D-Fructose 6-phosphate in the cytosol. Mannose-6-Phosphate Isomerase (EC 5.3.1.8), encoded by HMPREF9708_RS05245.
Subsystem: Fructose and mannose metabolism

- 5-Oxo-4,5-dihydrofuran-2-acetate + H2O -> 3-Oxoadipate + H+ in the cytosol. 3-oxoadipate enol-lactone hydrolase (EC 3.1.1.24), encoded by HMPREF9708_RS05385.
Subsystem: Benzoate degradation

- H+ + L-phenylalanine -> CO2 + 2-phenylethanamine in the cytosol. L-Phenylalanine Carboxy-Lyase (EC 4.1.1.28, 4.1.1.53), encoded by HMPREF9708_RS05465.
Subsystem: Phenylalanine metabolism

- H2O + Diphosphate -> H+ + 2 phosphate in the cytosol. Inorganic Diphosphatase (EC 3.6.1.1), encoded by HMPREF9708_RS07215.
Subsystem: Oxidative phosphorylation

- ATP + Lipoate <-> lipoyl-AMP(1-) + Diphosphate in the cytosol. RE1944 (EC 2.3.1.65), encoded by HMPREF9708_RS03380 or HMPREF9708_RS02920.
Subsystem: Lipoate metabolism

- ATP + H2O + Selenide -> AMP + phosphate + Selenophosphate in the cytosol. Selenophosphate Synthase (EC 2.7.9.3), encoded by HMPREF9708_RS01230.
Subsystem: Selenoamino acid metabolism

- 2 H+ + 2 superoxide -> Hydrogen peroxide + O2 in the cytosol. Superoxide Dismutase (EC 1.15.1.1), encoded by HMPREF9708_RS05670.
- Hydrogen peroxide + Reduced thioredoxin -> 2 H2O + Oxidized thioredoxin in the cytosol. hydrogen peroxide reductase (thioredoxin) (EC 1.11.1.7), encoded by HMPREF9708_RS06355.
Subsystem: ROS detoxification

- ATP + L-cysteine + 1-deoxy-D-xylulose 5-phosphate + L-tyrosine -> 4-Hydroxy-benzyl alcohol + 4-Methyl-5-(2-phosphoethyl)-thiazole + L-alanine + AMP + CO2 + H2O + H+ + Diphosphate in the cytosol. thiazole phosphate synthesis, encoded by unknown genes and (HMPREF9708_RS00695 or HMPREF9708_RS00935 or HMPREF9708_RS01330) and unknown gene.
- ATP + Thiamin -> AMP + H+ + Thiamine diphosphate in the cytosol. Thiamin Pyrophosphokinase (Ec 2.7.6.2), encoded by HMPREF9708_RS00280.
Subsystem: Thiamine metabolism

- H2O + Peptide-L-methionine + Oxidized thioredoxin <-> Peptide-L-methionine (R)-S-oxide + Reduced thioredoxin in the cytosol. Peptide-methionine thioredoxin-disulfide S-oxidoreductase, encoded by HMPREF9708_RS05540 or HMPREF9708_RS00105.
Subsystem: Others

- H+ + NADPH + Oxidized thioredoxin <-> NADP+ + Reduced thioredoxin in the cytosol. Thioredoxin reductase (EC 1.8.1.9), encoded by HMPREF9708_RS05765 or HMPREF9708_RS04095.
Subsystem: Sulfur metabolism

- 2-Oxoglutarate + L-tyrosine <-> 3-(4-hydroxyphenyl)pyruvate + L-glutamate in the cytosol. Tyrosine Transaminase (EC 2.6.1.1, 2.6.1.5, 2.6.1.57, 2.6.1.9), encoded by HMPREF9708_RS05970 or HMPREF9708_RS07340 or HMPREF9708_RS02955.
Subsystem: Tyrosine metabolism